Organism: Anaerocolumna cellulosilytica. Proteins placed by automatic annotation (unreviewed entries).

Sub-pathway: D-alanine from L-alanine
Step 1 of 1: alanine racemase (EC 5.1.1.1). Genes: vanTG (acsn021_25830, A0A6S6QWL9), alr (acsn021_31130, A0A6S6QY35)
  L-alanine = D-alanine [RHEA:20249]

Pathway: D-alanine biosynthesis (amino-acid biosynthesis) in Anaerocolumna cellulosilytica.
